MapMan bin: DNA damage response > DNA repair polymerase activities > DNA polymerase theta (TEB)
Species: Solanum lycopersicum
Database: MapMan bin assignment (PLAZA 5.0)
Identifier: 14.2.2
Parent bin: DNA damage response > DNA repair polymerase activities

Genes assigned to this bin (1):
- Solyc08g068120.3
